Alternate Carbon Metabolism in Vitreoscilla stercoraria DSM 513
Subsystem of EMBL GEMs Vitreoscilla stercoraria DSM 513, a genome-scale metabolic model of Vitreoscilla stercoraria DSM 513. It holds 52 reactions and 40 genes.
The model file names no subsystems; reactions are grouped by the subsystem or pathway that their identifiers have in BiGG, VMH, KEGG or MetaCyc, so a group may be only a fragment of its pathway.

1. 5-dehydro-D-gluconate reductase, EC 1.1.1.69
   5-Dehydro-D-gluconate + H+ + NADPH ⇌ D-Gluconate + NADP+  (cytosol)
   Genes: WP_019958958.1

2. Arabinose-5-phosphate isomerase, EC 5.3.1.13
   D-Ribulose 5-phosphate ⇌ D-Arabinose 5-phosphate  (cytosol)
   Genes: WP_019957542.1

3. N-acetylmuramate 6-phosphate hydrolase, EC 4.2.1.126
   N-acetylmuramate 6-phosphate + H2O → N-Acetyl-D-glucosamine 6-phosphate + D-Lactate  (cytosol)

4. Alcohol dehydrogenase (glycerol), EC 1.1.1.72
   D-Glyceraldehyde + H+ + NADH ⇌ Glycerol + NAD+  (cytosol)
   Genes: WP_019957656.1 or WP_019957665.1

5. Alcohol dehydrogenase (butanol), EC 1.1.1, 1.1.1.-
   NAD+ + Butanol ⇌ Butanal + H+ + NADH  (cytosol)
   Genes: WP_019957665.1

6. Aldehyde dehydrogenase (butanal, NAD)
   Butanal + H2O + NAD+ → Butyrate (n-C4:0) + 2 H+ + NADH  (cytosol)
   Genes: WP_019958611.1

7. Acetyl-CoA:butyrate-CoA transferase, EC 2.8.3.8
   Acetyl-CoA + Butyrate (n-C4:0) → Acetate + Butanoyl-CoA  (cytosol)
   Genes: WP_019957392.1 and WP_026353433.1

8. Aldehyde dehydrogenase (propanal, NADP)
   H2O + NADP+ + Propanal → 2 H+ + NADPH + Propionate (n-C3:0)  (cytosol)
   Genes: WP_026353485.1

9. Acetate-CoA ligase (ADP-forming), EC 6.2.1.13
   ATP + CoA + Propionate (n-C3:0) → ADP + Phosphate + Propanoyl-CoA  (cytosol)

10. 2-methylcitrate synthase, EC 2.3.3.5
   H2O + Oxaloacetate + Propanoyl-CoA → 2-Methylcitrate + CoA + H+  (cytosol)
   Genes: WP_019957075.1

11. 2-methylcitrate dehydratase, EC 4.2.1.79
   2-Methylcitrate → Cis-2-Methylaconitate + H2O  (cytosol)
   Genes: WP_026353350.1

12. 2-methylisocitrate dehydratase, EC 4.2.1.99
   Cis-2-Methylaconitate + H2O ⇌ Methylisocitrate  (cytosol)
   Genes: WP_019957627.1

13. Methylisocitrate lyase, EC 4.1.3.30
   Methylisocitrate ⇌ Pyruvate + Succinate  (cytosol)
   Genes: WP_019957074.1

14. Propanoyl-CoA: succinate CoA-transferase, EC 2.8.3.1
   Propanoyl-CoA + Succinate → Propionate (n-C3:0) + Succinyl-CoA  (cytosol)
   Genes: WP_019958427.1

15. L-fucose isomerase, EC 5.3.1.3
   D Arabinose ⇌ D-Ribulose  (cytosol)
   Genes: WP_019958531.1

16. 3,5-cyclic-nucleotide phosphodiesterase
   H2O + Cyclic diguanosine monophosphate → H+ + 5-Phosphoguanylyl(3->5)guanosine  (cytosol)
   Genes: WP_019959252.1 or WP_019959267.1 or WP_081619533.1

17. Diacetylchitobiose-6-phosphate hydrolase
   Diacetylchitobiose-6-phosphate + H2O → N-Acetyl-D-glucosamine + N-Acetyl-D-glucosamine 6-phosphate  (cytosol)

18. Deoxyribokinase, EC 2.7.1.15
   ATP + Deoxyribose → 2-Deoxy-D-ribose 5-phosphate + ADP + H+  (cytosol)
   Genes: WP_026353696.1

19. Deoxyribose-phosphate aldolase, EC 4.1.2.4
   2-Deoxy-D-ribose 5-phosphate → Acetaldehyde + Glyceraldehyde 3-phosphate  (cytosol)

20. Aldehyde dehydrogenase (acetaldehyde, NAD), EC 1.2.1.5
   Acetaldehyde + H2O + NAD+ → Acetate + 2 H+ + NADH  (cytosol)
   Genes: WP_019957636.1 or WP_019958004.1 or WP_019958611.1 or WP_026353485.1

21. Aldehyde dehydrogenase (acetaldehyde, NADP), EC 1.2.1.5
   Acetaldehyde + H2O + NADP+ → Acetate + 2 H+ + NADPH  (cytosol)
   Genes: WP_026353485.1

22. Beta-fructofuranosidase, EC 3.2.1.26
   H2O + Sucrose 6-phosphate → D-Fructose + D-Glucose 6-phosphate  (cytosol)

23. Hexokinase (D-fructose:ATP), EC 2.7.1.4
   ATP + D-Fructose → ADP + D-Fructose 6-phosphate + H+  (cytosol)

24. Mannose-6-phosphate isomerase, EC 5.3.1.8
   D-Mannose 6-phosphate ⇌ D-Fructose 6-phosphate  (cytosol)
   Genes: WP_019958618.1

25. Phosphoglucomutase, EC 5.4.2.5
   D-Glucose 1-phosphate ⇌ D-Glucose 6-phosphate  (cytosol)
   Genes: WP_019958675.1

26. Formyl-CoA Transferase, EC 2.8.3.16
   Formyl-CoA + Oxalate ⇌ Formate + Oxalyl-CoA  (cytosol)
   Genes: WP_019957591.1

27. Glycerol-2-phosphate phosphatase, EC 3.1.3.19
   Glycerol 2-phosphate + H2O → Glycerol + Phosphate  (cytosol)
   Genes: WP_019957317.1

28. Glycerol-3-phosphate dehydrogenase (NADP), EC 1.1.1.94
   Glycerol 3-phosphate + NADP+ ⇌ Dihydroxyacetone phosphate + H+ + NADPH  (cytosol)
   Genes: WP_019958107.1

29. 3-hydroxyadipyl-CoA dehydrogenase (NAD+), EC 1.1.1.35
   (3S)-3-Hydroxyadipyl-CoA + NAD+ ⇌ H+ + NADH + 3-Oxoadipyl-CoA  (cytosol)
   Genes: WP_019958182.1

30. Hydroxypyruvate reductase (NADH), EC 1.1.1.81
   H+ + Hydroxypyruvate + NADH → (R)-Glycerate + NAD+  (cytosol)
   Genes: WP_019958614.1

31. Acetyl-CoA:hexanoate-CoA transferase, EC 2.8.3.8
   Acetyl-CoA + Hexanoate (n-C6:0) → Acetate + Hexanoyl-CoA (n-C6:0CoA)  (cytosol)
   Genes: WP_019957392.1 and WP_026353433.1

32. Ketoinositol reductase
   Myo-Inositol + NADP+ ⇌ H+ + NADPH + 2-Inosose  (cytosol)
   Genes: WP_019958316.1

33. Lactaldehyde dehydrogenase, EC 1.2.1.22
   H2O + L-Lactaldehyde + NAD+ → 2 H+ + L-Lactate + NADH  (cytosol)
   Genes: WP_019958611.1 or WP_026353485.1

34. Lacaldehyde reductase (S-propane-1,2-diol forming), EC 1.1.1.77
   H+ + L-Lactaldehyde + NADH ⇌ (S)-Propane-1,2-diol + NAD+  (cytosol)
   Genes: WP_019957665.1

35. 2-oxopent-4-enoate hydratase, EC 4.2.1.80
   H2O + 2-Oxopent-4-enoate → 4-Hydroxy-2-oxopentanoate  (cytosol)

36. 4-hydroxy-2-oxopentanoate aldolase, EC 4.1.3.39
   4-Hydroxy-2-oxopentanoate → Acetaldehyde + Pyruvate  (cytosol)

37. Phosphoglycolate phosphatase, EC 3.1.3.18
   2-Phosphoglycolate + H2O → Glycolate + Phosphate  (cytosol)
   Genes: WP_019958027.1 or WP_019958226.1 or WP_019958675.1 or WP_019958963.1

38. Glycolate oxidase
   Glycolate + Ubiquinone-8 → Glyoxylate + Ubiquinol-8  (cytosol)
   Genes: (WP_019957375.1 and WP_081619524.1) or (WP_019957374.1 and WP_019957375.1 and WP_081619524.1)

39. Glycolate oxidase
   Glycolate + Menaquinone 8 → Glyoxylate + Menaquinol 8  (cytosol)
   Genes: (WP_019957375.1 and WP_081619524.1) or (WP_019957374.1 and WP_019957375.1 and WP_081619524.1)

40. Glycolate oxidase
   2-Demethylmenaquinone 8 + Glycolate → 2-Demethylmenaquinol 8 + Glyoxylate  (cytosol)
   Genes: (WP_019957375.1 and WP_081619524.1) or (WP_019957374.1 and WP_019957375.1 and WP_081619524.1)

41. Phosphomannomutase, EC 5.4.2.8
   D-Mannose 1-phosphate ⇌ D-Mannose 6-phosphate  (cytosol)
   Genes: WP_019958650.1

42. Ribokinase, EC 2.7.1.15
   ATP + D-Ribose → ADP + H+ + Alpha-D-Ribose 5-phosphate  (cytosol)
   Genes: WP_026353696.1

43. Alpha,alpha-trehalase (periplasm), EC 3.2.1.28
   H2O + Trehalose → 2 D-Glucose  (periplasm)

44. UDPglucose 4-epimerase, EC 5.1.3.2
   UDPglucose ⇌ UDPgalactose  (cytosol)
   Genes: WP_040755760.1

45. 3-methyl-2-oxopentanoate dehydrogenase (ferredoxin)
   (S)-3-Methyl-2-oxopentanoate + CoA + Ferredoxin (oxidized form 4:2) ⇌ CO2 + H+ + 2-Methylbutanoyl-CoA + Ferredoxin (reduced form 4:2)  (cytosol)

46. L-xylulokinase, EC 2.7.1.53
   ATP + L-Xylulose → ADP + H+ + L-Xylulose 5-phosphate  (cytosol)

47. L-xylulose 5-phosphate 3-epimerase, EC 5.1.3.22
   L-Xylulose 5-phosphate → L-Ribulose 5-phosphate  (cytosol)
   Genes: WP_019958956.1

48. L-ribulose-phosphate 4-epimerase, EC 5.1.3.4
   L-Ribulose 5-phosphate ⇌ D-Xylulose 5-phosphate  (cytosol)
   Genes: WP_019958956.1

49. Gamma-glutamyl-gamma aminobutyric acid dehydrogenase, EC 1.2.1.-
   Gamma-glutamyl-gamma-butyraldehyde + H2O + NADP+ ⇌ Gamma-glutamyl-gamma aminobutyric acid + 2 H+ + NADPH  (cytosol)
   Genes: WP_019957636.1

50. Gamma-glutamyl-gamma-aminobutyric acid hydrolase, EC 3.5.1.94
   Gamma-glutamyl-gamma aminobutyric acid + H2O → 4-Aminobutanoate + L-Glutamate  (cytosol)
   Genes: WP_019957608.1

51. Gamma glutamyl putrescine synthase, EC 6.3.1.11
   ATP + L-Glutamate + Putrescine → ADP + Gamma-glutamyl-putrescine + H+ + Phosphate  (cytosol)
   Genes: WP_019958725.1

52. Gamma glutamyl putrescine oxidase
   Gamma-glutamyl-putrescine + H2O + O2 → Gamma-glutamyl-gamma-butyraldehyde + Hydrogen peroxide + Ammonium  (cytosol)
   Genes: WP_019958384.1